# Fructose and mannose metabolism - Thiomicrolovo sulfuroxydans
KEGG pathway tsul00051
Organism: Thiomicrolovo sulfuroxydans (Prokaryotes > Bacteria > Campylobacterota > Thiomicrolovo)
Derived from the reference map by orthology, which does not show that the pathway is active here.
Only part of this genome's gene assignments is listed here.
Class: Metabolism > Carbohydrate metabolism

## GDP-Man biosynthesis, Fru-6P => GDP-Man (module M01000, complete in this genome)
(1) D-Fructose 6-phosphate <=> D-Mannose 6-phosphate. D-Mannose 6-phosphate <=> D-Fructose 6-phosphate (R00772, EC 5.3.1.8). Catalysed by mannose-1-phosphate guanylyltransferase / mannose-6-phosphate isomerase: LOH54_11485.
(2) D-Mannose 6-phosphate <=> D-Mannose 1-phosphate (R01818, EC 5.4.2.8). Catalysed by phosphomannomutase / phosphoglucomutase: LOH54_11480; mannose-1-phosphate guanylyltransferase / phosphomannomutase: LOH54_06945.
(3) D-Mannose 1-phosphate => GDP-mannose. GTP + D-Mannose 1-phosphate <=> Diphosphate + GDP-mannose (R00885, EC 2.7.7.13). Catalysed by mannose-1-phosphate guanylyltransferase / mannose-6-phosphate isomerase: LOH54_11485; mannose-1-phosphate guanylyltransferase / phosphomannomutase: LOH54_06945.

## GDP-L-Fuc biosynthesis, GDP-Man => GDP-L-Fuc (module M01016, complete in this genome)
(1) GDP-mannose => GDP-4-dehydro-6-deoxy-D-mannose. GDP-mannose <=> GDP-4-dehydro-6-deoxy-D-mannose + H2O (R00888, EC 4.2.1.47). Catalysed by GDPmannose 4,6-dehydratase: gmd (LOH54_11535).
(2) GDP-4-dehydro-6-deoxy-D-mannose => GDP-L-fucose. GDP-L-fucose + NADP+ <=> GDP-4-dehydro-6-deoxy-D-mannose + NADPH + H+ (R05692, EC 1.1.1.271). Catalysed by GDP-L-fucose synthase: LOH54_11530.

## Further reactions
D-Fructose 6-phosphate => D-Fructose 1,6-bisphosphate. ATP + D-Fructose 6-phosphate <=> ADP + D-Fructose 1,6-bisphosphate (R00756, EC 2.7.1.11). Catalysed by 6-phosphofructokinase 1: LOH54_10450.
D-Fructose 1,6-bisphosphate => D-Fructose 6-phosphate. D-Fructose 1,6-bisphosphate + H2O <=> D-Fructose 6-phosphate + Orthophosphate (R00762, EC 3.1.3.11). Catalysed by fructose-1,6-bisphosphatase I: LOH54_06630.
D-Fructose 1,6-bisphosphate <=> D-Glyceraldehyde 3-phosphate. D-Fructose 1,6-bisphosphate <=> Glycerone phosphate + D-Glyceraldehyde 3-phosphate (R01068, EC 4.1.2.13). Catalysed by fructose-bisphosphate aldolase, class II: fbaA (LOH54_07385).
D-Glyceraldehyde 3-phosphate <=> Glycerone phosphate (R01015, EC 5.3.1.1). Catalysed by triosephosphate isomerase (TIM): LOH54_02945.
D-Fructose 1-phosphate <=> Glycerone phosphate + D-Glyceraldehyde (R02568, EC 4.1.2.13). Catalysed by fructose-bisphosphate aldolase, class II: fbaA.
2-(alpha-D-Mannosyl)-3-phosphoglycerate => 2-O-(alpha-D-Mannosyl)-D-glycerate. 2-(alpha-D-Mannosyl)-3-phosphoglycerate + H2O <=> 2-O-(alpha-D-Mannosyl)-D-glycerate + Orthophosphate (R05790, EC 3.1.3.70). Catalysed by mannosyl-3-phosphoglycerate phosphatase: LOH54_07985.
L-Fuculose 1-phosphate => (S)-Lactaldehyde + Glycerone phosphate. L-Fuculose 1-phosphate <=> Glycerone phosphate + (S)-Lactaldehyde (R02262, EC 4.1.2.17). Catalysed by L-fuculose-phosphate aldolase: LOH54_04725.
D-Allose 6-phosphate <=> D-Allulose 6-phosphate (R09030, EC 5.3.1.6). Catalysed by ribose 5-phosphate isomerase B: rpiB (LOH54_06335).

## Modules complete in this genome
GDP-L-Fuc biosynthesis, GDP-Man => GDP-L-Fuc (M01016)
GDP-Man biosynthesis, Fru-6P => GDP-Man (M01000)
